Organism: Trichodelitschia bisporula. Proteins placed by automatic annotation (unreviewed entries).

Sub-pathway: 4-aminobenzoate from chorismate
Step 1 of 2: aminodeoxychorismate synthase (EC 2.6.1.85). Genes: EJ06DRAFT_527817 (A0A6G1I3Y2)
  chorismate + L-glutamine = 4-amino-4-deoxychorismate + L-glutamate [RHEA:11672]

Sub-pathway: 7,8-dihydrofolate from 2-amino-4-hydroxy-6-hydroxymethyl-7,8-dihydropteridine diphosphate and 4-aminobenzoate
Step 1 of 2: dihydropteroate synthase (EC 2.5.1.15); 2-amino-4-hydroxy-6-hydroxymethyldihydropteridine diphosphokinase (EC 2.7.6.3). Genes: EJ06DRAFT_535950 (A0A6G1I577)
  (7,8-dihydropterin-6-yl)methyl diphosphate + 4-aminobenzoate = 7,8-dihydropteroate + diphosphate [RHEA:19949]
  6-hydroxymethyl-7,8-dihydropterin + ATP = (7,8-dihydropterin-6-yl)methyl diphosphate + AMP + H(+) [RHEA:11412]

Not placed at a step:
Other members. Genes: EJ06DRAFT_400149 (A0A6G1HXQ3)

Pathway: tetrahydrofolate biosynthesis (cofactor biosynthesis) in Trichodelitschia bisporula.
